Ubiquinone and other terpenoid-quinone biosynthesis - Mycolicibacterium chitae
KEGG pathway mcht00130
Organism: Mycolicibacterium chitae (Prokaryotes > Bacteria > Actinomycetota > Mycolicibacterium)
Projected from a reference pathway through KEGG orthologs, so not all of it need apply to this organism.
Class: Metabolism > Metabolism of cofactors and vitamins

Ubiquinone (UQ), also called coenzyme Q, and plastoquinone (PQ) are electron carriers in oxidative phosphorylation and photosynthesis, respectively. The quinoid nucleus of ubiquinone is derived from the shikimate pathway; 4-hydroxybenzoate is directly formed from chorismate in bacteria, while it can be formed from either chorismate or tyrosine in yeast. The following biosynthesis of terpenoid moiety involves reactions of prenylation, decarboxylation, and three hydroxylations alternating with three methylations. The order of these reactions are somewhat different between bacteria and yeast. Phylloquinone (vitamin K1), menaquinone (vitamin K2), and tocopherol (vitamin E) are fat-soluble vitamins. Phylloquinone is a compound present in all photosynthetic plants serving as a cofactor for photosystem I-mediated electron transport. Menaquinone is an obligatory component of the electron-transfer pathway in bacteria.

Menaquinone biosynthesis, chorismate (+ polyprenyl-PP) => menaquinol (module M00116, partly present)
1) Chorismate <=> Isochorismate (R01717, EC 5.4.4.2). Catalysed by isochorismate synthase: MCHIJ_49560.
2) Isochorismate => 2-Succinyl-5-enolpyruvyl-6-hydroxy-3-cyclohexene-1-carboxylate. Isochorismate + 2-Oxoglutarate <=> 2-Succinyl-5-enolpyruvyl-6-hydroxy-3-cyclohexene-1-carboxylate + CO2 (R08165, EC 2.2.1.9). Catalysed by 2-succinyl-5-enolpyruvyl-6-hydroxy-3-cyclohexene-1-carboxylate synthase: menD (MCHIJ_02790).
3) 2-Succinyl-5-enolpyruvyl-6-hydroxy-3-cyclohexene-1-carboxylate => (1R,6R)-6-Hydroxy-2-succinylcyclohexa-2,4-diene-1-carboxylate. Reaction R08166. No gene is listed for this step.
4) (1R,6R)-6-Hydroxy-2-succinylcyclohexa-2,4-diene-1-carboxylate => 2-Succinylbenzoate. 2-Succinylbenzoate + H2O <=> (1R,6R)-6-Hydroxy-2-succinylcyclohexa-2,4-diene-1-carboxylate (R04031, EC 4.2.1.113). Catalysed by o-succinylbenzoate synthase: menC_2 (MCHIJ_38460), menC_1 (MCHIJ_02830).
5) 2-Succinylbenzoate => 2-Succinylbenzoyl-CoA. ATP + 2-Succinylbenzoate + CoA <=> AMP + Diphosphate + 2-Succinylbenzoyl-CoA (R04030, EC 6.2.1.26). Catalysed by o-succinylbenzoate---CoA ligase: menE (MCHIJ_02930).
6) 2-Succinylbenzoyl-CoA <=> 1,4-Dihydroxy-2-naphthoyl-CoA. 2-Succinylbenzoyl-CoA <=> 1,4-Dihydroxy-2-naphthoyl-CoA + H2O (R07263, EC 4.1.3.36). Catalysed by naphthoate synthase: menB (MCHIJ_02900).
7) 1,4-Dihydroxy-2-naphthoyl-CoA => 1,4-Dihydroxy-2-naphthoate. 1,4-Dihydroxy-2-naphthoyl-CoA + H2O <=> 1,4-Dihydroxy-2-naphthoate + CoA (R07262, EC 3.1.2.28). Catalysed by 1,4-dihydroxy-2-naphthoyl-CoA hydrolase: MCHIJ_37730.
8) 1,4-Dihydroxy-2-naphthoate + all-trans-Polyprenyl diphosphate => Demethylmenaquinol. all-trans-Polyprenyl diphosphate + 1,4-Dihydroxy-2-naphthoate <=> Demethylmenaquinol + Diphosphate + CO2 (R10757, EC 2.5.1.74). Catalysed by 1,4-dihydroxy-2-naphthoate polyprenyltransferase: menA (MCHIJ_03010).
9) Demethylmenaquinol => Menaquinol. Demethylmenaquinol + S-Adenosyl-L-methionine <=> Menaquinol + S-Adenosyl-L-homocysteine (R09736, EC 2.1.1.163). Catalysed by demethylmenaquinone methyltransferase / 2-methoxy-6-polyprenyl-1,4-benzoquinol methylase: menG (MCHIJ_02740).

Further reactions
* 2-Methoxy-6-all-trans-polyprenyl-1,4-benzoquinol => 5-Methoxy-2-methyl-3-(all-trans-polyprenyl)benzene-1,4-diol. S-Adenosyl-L-methionine + 2-Methoxy-6-all-trans-polyprenyl-1,4-benzoquinol <=> S-Adenosyl-L-homocysteine + 5-Methoxy-2-methyl-3-(all-trans-polyprenyl)benzene-1,4-diol (R09737, EC 2.1.1.201). Catalysed by demethylmenaquinone methyltransferase / 2-methoxy-6-polyprenyl-1,4-benzoquinol methylase: menG.
* Phylloquinone => Phylloquinol. Phylloquinone + NADH + H+ <=> Phylloquinol + NAD+ (R03816, EC 1.6.5.2). Catalysed by NAD(P)H dehydrogenase (quinone): wrbA (MCHIJ_17870); NAD(P)H dehydrogenase (quinone): MCHIJ_48890.
* Menaquinone => Menaquinol. Menaquinone + H+ + NADH <=> Menaquinol + NAD+ (R02964, EC 1.6.5.2). Catalysed by NAD(P)H dehydrogenase (quinone): wrbA; NAD(P)H dehydrogenase (quinone): MCHIJ_48890.
* 2-Polyprenyl-6-methoxy-1,4-benzoquinone + S-Adenosyl-L-methionine <=> 2-Polyprenyl-3-methyl-6-methoxy-1,4-benzoquinone + S-Adenosyl-L-homocysteine (R08774). Catalysed by demethylmenaquinone methyltransferase / 2-methoxy-6-polyprenyl-1,4-benzoquinol methylase: menG.

Compounds on the reference map, across all species
L-Tyrosine; 4-Hydroxybenzoate; p-Coumaroyl-CoA; Chorismate; Geranyl diphosphate; Geranylgeranyl diphosphate; Ubiquinol; trans-Cinnamate; Homogentisate; 4-Coumarate; Menaquinone; Isochorismate; 3-(4-Hydroxyphenyl)pyruvate; Phylloquinone; alpha-Tocopherol; gamma-Tocopherol; 2-Succinylbenzoate; 4-Hydroxybenzoyl-CoA; 2-Succinylbenzoyl-CoA; Phylloquinol; 1,4-Dihydroxy-2-naphthoate; (R)-3-(4-Hydroxyphenyl)lactate; 4-(beta-D-Glucosyloxy)benzoate; all-trans-Nonaprenyl diphosphate; Phytyl diphosphate; 2-Polyprenylphenol; (1R,6R)-6-Hydroxy-2-succinylcyclohexa-2,4-diene-1-carboxylate; Menaquinol; all-trans-Polyprenyl diphosphate; 4-Hydroxy-3-polyprenylbenzoate; Vitamin K1 epoxide; Spirodilactone; Geranylhydroquinone; 2-Phytyl-1,4-naphthoquinone; delta-Tocopherol; beta-Tocopherol; alpha-Tocotrienol; beta-Tocotrienol; gamma-Tocotrienol; delta-Tocotrienol; 1,4-Dihydroxy-2-naphthoyl-CoA; 2-Methyl-6-phytylquinol; 2,3-Dimethyl-5-phytylquinol; 2-Succinyl-5-enolpyruvyl-6-hydroxy-3-cyclohexene-1-carboxylate; Plastoquinol-9; Futalosine; Dehypoxanthine futalosine; Cyclic dehypoxanthine futalosine; 1,4-Dihydroxy-6-naphthoate; Shikonin; 2-Polyprenyl-6-hydroxyphenol; 2-Polyprenyl-6-methoxyphenol; 3,4-Dihydroxy-5-polyprenylbenzoate; 3-Methoxy-4-hydroxy-5-polyprenylbenzoate; 2-Methyl-6-solanyl-1,4-benzoquinol; Geranyl-hydroxybenzoate; 3''-Hydroxy-geranylhydroquinone; Deoxyshikonin; Dihydroechinofuran; Dihydroshikonofuran; Demethylmenaquinol; 2-Methoxy-6-all-trans-polyprenyl-1,4-benzoquinol; 5-Methoxy-2-methyl-3-(all-trans-polyprenyl)benzene-1,4-diol; 2,3-Epoxymenaquinone; 6-Geranylgeranyl-2-methylbenzene-1,4-diol; 6-Geranylgeranyl-2,3-dimethylbenzene-1,4-diol; 3-[(1-Carboxyvinyl)oxy]benzoate; 6-Amino-6-deoxyfutalosine; Demethylphylloquinol; 3-Demethylubiquinol; 2-Carboxy-1,4-naphthoquinone

Related pathways
* Oxidative phosphorylation; Phenylalanine, tyrosine and tryptophan biosynthesis; Terpenoid backbone biosynthesis
